Pathway: Carbapenem biosynthesis - Rathayibacter rathayi
KEGG pathway rry00332
Organism: Rathayibacter rathayi (Prokaryotes > Bacteria > Actinomycetota > Rathayibacter)
Derived from the reference map by orthology, which does not show that the pathway is active here.
Class: Metabolism > Biosynthesis of other secondary metabolites

[Reactions]
  L-Glutamate => L-Glutamyl 5-phosphate. ATP + L-Glutamate <=> ADP + L-Glutamyl 5-phosphate (R00239, EC 2.7.2.11). Catalysed by glutamate 5-kinase: proB (C1O28_05815).
  L-Glutamyl 5-phosphate => L-Glutamate 5-semialdehyde. L-Glutamate 5-semialdehyde + Orthophosphate + NADP+ <=> L-Glutamyl 5-phosphate + NADPH + H+ (R03313, EC 1.2.1.41). Catalysed by glutamate-5-semialdehyde dehydrogenase: C1O28_06255.
